Methylglyoxal Metabolism in Methyloceanibacter superfactus R 67175
Subsystem of EMBL GEMs Methyloceanibacter superfactus R 67175, a genome-scale metabolic model of Methyloceanibacter superfactus R 67175. It holds 4 reactions and 3 genes.
The model file names no subsystems; reactions are grouped by the subsystem or pathway that their identifiers have in BiGG, VMH, KEGG or MetaCyc, so a group may be only a fragment of its pathway.

reaction | equation | compartment | EC | gene rule | PMID
MGSA: Methylglyoxal synthase | Dihydroxyacetone phosphate -> Methylglyoxal + Phosphate | cytosol | 4.2.3.3 | WP_083239310.1 (can also be spontaneous) | -
LALDO3: L-Lactaldehyde:NADP+ 1-oxidoreductase | H+ + Methylglyoxal + Nicotinamide adenine dinucleotide phosphate - reduced -> L-Lactaldehyde + Nicotinamide adenine dinucleotide phosphate | cytosol | 1.2.1.49 | - | -
LGTHL: Lactoylglutathione lyase | Reduced glutathione + Methylglyoxal -> (R)-S-Lactoylglutathione | cytosol | 4.4.1.5 | WP_069442690.1 | -
GLYOX: Hydroxyacylglutathione hydrolase | H2O + (R)-S-Lactoylglutathione -> Reduced glutathione + H+ + D-Lactate | cytosol | 3.1.2.6 | WP_083239507.1 | -